Organism: Hymenobacter mucosus. Proteins placed by automatic annotation (unreviewed entries).

Sub-pathway: adenosylcobalamin from cob(II)yrinate a,c-diamide
Step 2 of 7: corrinoid adenosyltransferase (EC 2.5.1.17). Genes: SAMN06269173_102178 (A0A238W581)
  2 cob(II)alamin + reduced [electron-transfer flavoprotein] + 2 ATP = 2 adenosylcob(III)alamin + 2 triphosphate + oxidized [electron-transfer flavoprotein] + 3 H(+) [RHEA:28671]
  2 cob(II)yrinate a,c diamide + reduced [electron-transfer flavoprotein] + 2 ATP = 2 adenosylcob(III)yrinate a,c-diamide + 2 triphosphate + oxidized [electron-transfer flavoprotein] + 3 H(+) [RHEA:11528]

Pathway: adenosylcobalamin biosynthesis (cofactor biosynthesis) in Hymenobacter mucosus.
